UDP-alpha-D-glucuronate biosynthesis in Mangrovimonas spongiae

Class: Nucleotide-sugar biosynthesis. Proteins placed by automatic annotation (unreviewed entries).

Sub-pathway: UDP-alpha-D-glucuronate from UDP-alpha-D-glucose
Step 1 of 1: UDP-glucose 6-dehydrogenase (EC 1.1.1.22). Genes: EJA19_01115 (A0A3R9P0D5), EJA19_01200 (A0A428K527)
  UDP-alpha-D-glucose + 2 NAD(+) + H2O = UDP-alpha-D-glucuronate + 2 NADH + 3 H(+) [RHEA:23596]
